A KEGG organism pathway
Organism: Xenorhabdus bovienii CS03 (Prokaryotes > Bacteria > Enterobacteria > Xenorhabdus)
The steps and any description are KEGG's general ones. This genome's genes are matched to them by orthology.

Reaction sequence 1:
Step 1: Pyruvate + Thiamin diphosphate => 2-(alpha-Hydroxyethyl)thiamine diphosphate. Pyruvate + Thiamin diphosphate <=> 2-(alpha-Hydroxyethyl)thiamine diphosphate + CO2 (R00014, EC 1.2.4.1). Catalysed by pyruvate dehydrogenase E1 component: aceE (XBW1_3891).
Step 2: 2-(alpha-Hydroxyethyl)thiamine diphosphate + Enzyme N6-(lipoyl)lysine <=> [Dihydrolipoyllysine-residue acetyltransferase] S-acetyldihydrolipoyllysine + Thiamin diphosphate (R03270, EC 1.2.4.1). Catalysed by pyruvate dehydrogenase E1 component: aceE.
Step 3: [Dihydrolipoyllysine-residue acetyltransferase] S-acetyldihydrolipoyllysine <=> Acetyl-CoA + Enzyme N6-(dihydrolipoyl)lysine. Acetyl-CoA + Enzyme N6-(dihydrolipoyl)lysine <=> CoA + [Dihydrolipoyllysine-residue acetyltransferase] S-acetyldihydrolipoyllysine (R02569, EC 2.3.1.12). Catalysed by pyruvate dehydrogenase E2 component (dihydrolipoyllysine-residue acetyltransferase): aceF (XBW1_3890).
- Alternative to steps 1-3: Pyruvate => Acetyl-CoA. Pyruvate + CoA + NAD+ <=> Acetyl-CoA + CO2 + NADH + H+ (R00209, EC 1.2.1.104). Catalysed by pyruvate dehydrogenase E1 component: aceE; dihydrolipoyl dehydrogenase: lpdA (XBW1_3889); pyruvate dehydrogenase E2 component (dihydrolipoyllysine-residue acetyltransferase): aceF.
Step 4: Enzyme N6-(dihydrolipoyl)lysine <=> Enzyme N6-(lipoyl)lysine. Enzyme N6-(dihydrolipoyl)lysine + NAD+ <=> Enzyme N6-(lipoyl)lysine + NADH + H+ (R07618, EC 1.8.1.4). Catalysed by dihydrolipoyl dehydrogenase: lpdA.

Reaction sequence 2:
Step 1: Acetyl-CoA <=> Acetyl phosphate. Acetyl-CoA + Orthophosphate <=> CoA + Acetyl phosphate (R00230, EC 2.3.1.8). Catalysed by phosphate acetyltransferase: pta (XBW1_3147).
Step 2: Acetyl phosphate <=> Acetate. ATP + Acetate <=> ADP + Acetyl phosphate (R00315, EC 2.7.2.1). Catalysed by acetate kinase: ackA (XBW1_3149).

Reaction sequence 3:
Step 1: Phosphoenolpyruvate + CO2 => Oxaloacetate. Orthophosphate + Oxaloacetate <=> H2O + Phosphoenolpyruvate + CO2 (R00345, EC 4.1.1.31). Catalysed by phosphoenolpyruvate carboxylase: ppc (XBW1_4627).
Step 2: Oxaloacetate <=> (S)-Malate. (S)-Malate + NAD+ <=> Oxaloacetate + NADH + H+ (R00342, EC 1.1.1.37). Catalysed by malate dehydrogenase: mdh (XBW1_4434).

Further reactions:
- (S)-Malate <=> Pyruvate + CO2. (S)-Malate + NADP+ <=> Pyruvate + CO2 + NADPH + H+ (R00216, EC 1.1.1.40). Catalysed by malate dehydrogenase (oxaloacetate-decarboxylating)(NADP+): maeB (XBW1_2381).
- Pyruvate <=> Phosphoenolpyruvate. ATP + Pyruvate + H2O <=> AMP + Phosphoenolpyruvate + Orthophosphate (R00199, EC 2.7.9.2). Catalysed by pyruvate, water dikinase: ppsA (XBW1_2993).
- Phosphoenolpyruvate => Pyruvate. ATP + Pyruvate <=> ADP + Phosphoenolpyruvate (R00200, EC 2.7.1.40). Catalysed by pyruvate kinase: pykA (XBW1_1952), pykF (XBW1_2986).
- Acetyl phosphate => Acetate. Acetyl phosphate + H2O <=> Acetate + Orthophosphate (R00317, EC 3.6.1.7). Catalysed by acylphosphatase: acyP (XBW1_3252).
- Acetyl-CoA + Formate <=> Pyruvate. Acetyl-CoA + Formate <=> CoA + Pyruvate (R00212, EC 2.3.1.54). Catalysed by formate C-acetyltransferase: pflB (XBW1_3336).
- Acetate <=> Acetyl adenylate. ATP + Acetate <=> Diphosphate + Acetyl adenylate (R00316, EC 6.2.1.1). Catalysed by acetyl-CoA synthetase: acs (XBW1_0052).
- Acetyl adenylate <=> Acetyl-CoA. Acetyl adenylate + CoA <=> AMP + Acetyl-CoA (R00236, EC 6.2.1.1). Catalysed by acetyl-CoA synthetase: acs.
- Acetyl-CoA => (R)-2-Hydroxybutane-1,2,4-tricarboxylate. Acetyl-CoA + H2O + 2-Oxoglutarate <=> (R)-2-Hydroxybutane-1,2,4-tricarboxylate + CoA (R00271, EC 2.3.3.14). Catalysed by homocitrate synthase NifV: leuA (XBW1_2048).
- Acetyl-CoA => (S)-Malate. (S)-Malate + CoA <=> Acetyl-CoA + H2O + Glyoxylate (R00472, EC 2.3.3.9). Catalysed by malate synthase: aceB (XBW1_4133).
- (S)-Malate <=> Pyruvate. (S)-Malate + NAD+ <=> Pyruvate + CO2 + NADH + H+ (R00214, EC 1.1.1.38). Catalysed by malate dehydrogenase (oxaloacetate-decarboxylating): sfcA (XBW1_3398).
- Acetyl-CoA => Malonyl-CoA. ATP + Acetyl-CoA + HCO3- <=> ADP + Orthophosphate + Malonyl-CoA (R00742, EC 6.4.1.2). Catalysed by acetyl-CoA carboxylase, biotin carboxylase subunit: accC (XBW1_0532); acetyl-CoA carboxylase carboxyl transferase subunit alpha: accA (XBW1_4156); acetyl-CoA carboxylase carboxyl transferase subunit beta: accD (XBW1_3117); acetyl-CoA carboxylase biotin carboxyl carrier protein: accB (XBW1_0533); acetyl-CoA/propionyl-CoA/long-chain acyl-CoA carboxylase, biotin carboxylase, biotin carboxyl carrier protein: bccA (XBW1_0450).
- Acetyl-CoA => alpha-Isopropylmalate. alpha-Isopropylmalate + CoA <=> Acetyl-CoA + 3-Methyl-2-oxobutanoic acid + H2O (R01213, EC 2.3.3.13). Catalysed by 2-isopropylmalate synthase: leuA (XBW1_3926).
- Pyruvate <=> (R)-Lactate. (R)-Lactate + Quinone <=> Pyruvate + Hydroquinone (R11591, EC 1.1.5.12). Catalysed by D-lactate dehydrogenase (quinone): dld (XBW1_2504).
- (R)-Lactate <=> Pyruvate. (R)-Lactate + NAD+ <=> Pyruvate + NADH + H+ (R00704, EC 1.1.1.28). Catalysed by D-lactate dehydrogenase (quinone): dld; D-lactate dehydrogenase: ldhA (XBW1_2169).
- Oxaloacetate <=> Phosphoenolpyruvate. ATP + Oxaloacetate <=> ADP + Phosphoenolpyruvate + CO2 (R00341, EC 4.1.1.49). Catalysed by phosphoenolpyruvate carboxykinase (ATP): pckA (XBW1_0074).
- Phosphoenolpyruvate => Pyruvate. Nucleoside triphosphate + Pyruvate <=> NDP + Phosphoenolpyruvate (R02320, EC 2.7.1.40). Catalysed by pyruvate kinase: pykA, pykF.
- (S)-Malate <=> Fumarate. (S)-Malate <=> Fumarate + H2O (R01082, EC 4.2.1.2). Catalysed by fumarate hydratase, class II: fumC (XBW1_2065).
- Fumarate => Succinate. Quinone + Succinate <=> Hydroquinone + Fumarate (R02164, EC 1.3.5.1). Catalysed by succinate dehydrogenase flavoprotein subunit: frdA (XBW1_0456); succinate dehydrogenase iron-sulfur subunit: frdB (XBW1_0455); succinate dehydrogenase subunit C: frdC (XBW1_0454); succinate dehydrogenase subunit D: frdD (XBW1_0453).
- (S)-Lactate => Pyruvate. (S)-Lactate + 2 Ferricytochrome c <=> Pyruvate + 2 Ferrocytochrome c + 2 H+ (R00196, EC 1.1.2.3). Catalysed by L-lactate dehydrogenase (cytochrome): lldD (XBW1_2717).
- Acetaldehyde <=> Acetyl-CoA. Acetaldehyde + CoA + NAD+ <=> Acetyl-CoA + NADH + H+ (R00228, EC 1.2.1.10). Catalysed by acetaldehyde dehydrogenase (acetylating): XBW1_4373; acetaldehyde dehydrogenase / alcohol dehydrogenase: adhE (XBW1_2223).
- Acetaldehyde <=> Acetate. Acetaldehyde + NAD+ + H2O <=> Acetate + NADH + H+ (R00710, EC 1.2.1.3). Catalysed by aldehyde dehydrogenase (NAD+): aldA (XBW1_3954).
- Ethanol <=> Acetaldehyde. Ethanol + NAD+ <=> Acetaldehyde + NADH + H+ (R00754, EC 1.1.1.1). Catalysed by S-(hydroxymethyl)glutathione dehydrogenase / alcohol dehydrogenase: frmA (XBW1_4096); acetaldehyde dehydrogenase / alcohol dehydrogenase: adhE; alcohol dehydrogenase: yiaY (XBW1_3379).
- (R)-S-Lactoylglutathione => (R)-Lactate. (R)-S-Lactoylglutathione + H2O <=> Glutathione + (R)-Lactate (R01736, EC 3.1.2.6). Catalysed by hydroxyacylglutathione hydrolase: gloB (XBW1_1430), ycbL (XBW1_3286).
- (R)-Lactaldehyde <=> Methylglyoxal. (R)-Lactaldehyde + NAD+ <=> Methylglyoxal + NADH + H+ (R02527, EC 1.1.1.79). Catalysed by glyoxylate/hydroxypyruvate reductase: ghrA (XBW1_1923).
- (R)-S-Lactoylglutathione <=> Methylglyoxal. (R)-S-Lactoylglutathione <=> Glutathione + Methylglyoxal (R02530, EC 4.4.1.5). Catalysed by lactoylglutathione lyase: gloA (XBW1_2974), gloA (XBW1_mp0021).

Compounds on the reference map, across all species:
Pyruvate; Acetyl-CoA; Acetate; Oxaloacetate; Succinate; Formate; Thiamin diphosphate; Phosphoenolpyruvate; Malonyl-CoA; Acetaldehyde; Fumarate; (S)-Malate; (S)-Lactate; Acetyl phosphate; (R)-Lactate; Acetoacetyl-CoA; (S)-Lactaldehyde; Ethanol; Methylglyoxal; (R)-Lactaldehyde; (R)-2-Hydroxybutane-1,2,4-tricarboxylate; (R)-2-Ethylmalate; alpha-Isopropylmalate; Acetylenedicarboxylate; (R)-S-Lactoylglutathione; 2-Hydroxyethylenedicarboxylate; 2-(alpha-Hydroxyethyl)thiamine diphosphate; Acetyl adenylate; 2-Propylmalate; Enzyme N6-(lipoyl)lysine; Enzyme N6-(dihydrolipoyl)lysine; [Dihydrolipoyllysine-residue acetyltransferase] S-acetyldihydrolipoyllysine

The pathway described above: Pyruvate metabolism - Xenorhabdus bovienii CS03
KEGG pathway xbv00620
Class: Metabolism > Carbohydrate metabolism

Modules complete in this genome:
- Phosphate acetyltransferase-acetate kinase pathway, acetyl-CoA => acetate (M00579)
- CAM (Crassulacean acid metabolism), dark (M00168)
- Pyruvate oxidation, pyruvate => acetyl-CoA (M00307)

Related pathways:
- Glycolysis / Gluconeogenesis; Citrate cycle (TCA cycle); Fatty acid biosynthesis; Alanine, aspartate and glutamate metabolism; Glycine, serine and threonine metabolism; Valine, leucine and isoleucine biosynthesis; Lysine biosynthesis; Glyoxylate and dicarboxylate metabolism; Propanoate metabolism; Butanoate metabolism; Nicotinate and nicotinamide metabolism
